oryzalexin A, B, and C biosynthesis

Organism: Oropetium thomaeum
Source: OthomaeumCyc enzyme list, placed on PMN pathways by enzyme name (computationally predicted pathway/genome database)

Identifier: PWY-7489
Pathway class: Terpenoid Phytoalexin Biosynthesis
Linked pathways: oryzalexin D -> oryzalexin D and E biosynthesis
Expected taxonomic range: Poaceae
Expected taxonomic range: Poaceae
References: PMID 20890488, 19662496, 20921179, 11935017, 11935018, 16381966, 17872948, 12005050, 21985968, 23795884, 17634747, 17480080

Summary (from the reference record of this pathway):
Oryzalexine such as oryzalexin A, oryzalexin B, oryzalexin C (this pathway) and oryzalexin D and oryzalexin E (see oryzalexin D and E biosynthesis) are inducible phytoalexins occurring in rice (Oryza sativa) which originate from geranylgeranyl diphosphate formed via the MEP-pathway (see superpathway of geranylgeranyl diphosphate biosynthesis II (via MEP)) [PMID 17634747]. They belong to the labdane-related diterpenoids [PMID 20890488] which have become an well researched subject because of the genetic clusters in rice which coordinate their biosyntheses [PMID 20921179] and are still considered a rare occurrence in the plant kingdom [PMID 19662496]. Oryzalexin A, oryzalexin B and oryzalexin C has been isolated from rice and shown to inhibit spore germination and germ tube growth of the blast fungus Pyricularia oryzae (now renamed to Magnaporthe grisea). Rice is one of the most important food plant in the world and the principal food crop in the lower-income countries which is mirrored in the extensive scientific literature, the sequencing of the genome of its two cultivars indica [PMID 11935017] and japonica [PMID 11935018] and the existence of curated databases involved in the annotation of genes, enzymes and pathways [PMID 16381966]. The oryzalexin A, B, and C biosynthesis pathway has been the subject of a PhD thesis which has not yet been published in peer reviewed journals and remains to be substantiated by the scientific community. However, the results are in line with published data [PMID 17872948, 12005050] and have been obtained by methods and materials used in other publications of the author (e.g. [PMID 21985968, 23795884]). The pathway describes the identification, purification, recombinant expression and biochemical characterization of oryzalexin synthases involved in the ketonization of oryzalexin D towards the formation of oryzalexin A, oryzalexin B and oryzalexin C. The enzymes in question have been codon optimized, N-terminally modified for bacterial expression and introduced to an modular metabolic engineered system in E. coli [PMID 17480080]. The three short chain dehydrogenase/reductases (SDR), i.e. MAS and its two paralogs MASL1 and MASL2 characterized in the study have the distinctive motifs typical for SDR's. MAS and MASL1 are also located in the gene cluster on chromosome 4 which coordinates the biosynthesis of momilactone A. MAS was shown to carry out the dehydrogenation of 3β-hydroxy-9β-pimara-7,15-diene-19,6β-olide at the 3-position yielding momilactone A as it has been shown before [PMID 17872948, 12005050] but was also able to catalyze the dehydrogenation of oryzalexin D and oryzalexin A at the 3-position yielding oryzalexin B and oryzalexin C, respectively. The same reactions are catalyzed by MASL1 indicating for the first time that genes (MAS, MASL1) of the momilactone biosynthetic gene cluster can act outside of a designated cluster. In contrary to MAS and MASL1 being restricted to the C3α-ketonization, MASL2 can carry out the hydroxyl oxidation at the C3α and C7β position of oryzalexin D yielding the respective ketone derivatives oryzalexin B and oryzalexin A. Moreover, MASL2 can further ketonize the 7β hydroxyl group of oryzalexin B and the 3α-hydroxyl group of oryzalexin A, in both cases forming oryzalexin C.

Steps:
1. oryzalexin D + NAD(P)+ => oryzalexin B + NAD(P)H + H+ (EC 1.1.1.-; RXN-15466)
   enzyme: oryzalexin B synthase, encoded by Oropetium_20150105_08703, Oropetium_20150105_08704
2. oryzalexin B + NAD(P)+ => oryzalexin C + NAD(P)H + H+ (EC 1.1.1.-; RXN-15465)
   no enzyme is linked to this step in the database
3. oryzalexin D + NAD(P)+ => oryzalexin A + NAD(P)H + H+ (EC 1.1.1.-; RXN-15464)
   no enzyme is linked to this step in the database
4. oryzalexin A + NAD(P)+ => oryzalexin C + NAD(P)H + H+ (EC 1.1.1.-; RXN-15467)
   enzyme: oryzalexin C synthase, encoded by Oropetium_20150105_08703, Oropetium_20150105_08704

Genes (2): Oropetium_20150105_08703, Oropetium_20150105_08704
